Pathway: Arginine and proline metabolism - Diaphorina citri (Asian citrus psyllid)
KEGG pathway dci00330
Organism: Diaphorina citri (Asian citrus psyllid) (Eukaryotes > Animals > Insects > other Insecta)
The steps and any description are KEGG's general ones. This genome's genes are matched to them by orthology.
Class: Metabolism > Amino acid metabolism

Proline metabolism (module M00972, complete in this genome)
1. L-Ornithine <=> L-Glutamate 5-semialdehyde. L-Ornithine + 2-Oxoglutarate <=> L-Glutamate 5-semialdehyde + L-Glutamate (R00667, EC 2.6.1.13). Catalysed by ornithine--oxo-acid transaminase: 103507688.
2. L-Glutamate 5-semialdehyde <=> (S)-1-Pyrroline-5-carboxylate. L-Glutamate 5-semialdehyde <=> (S)-1-Pyrroline-5-carboxylate + H2O (R03314). Non-enzymatic.
3. (S)-1-Pyrroline-5-carboxylate <=> L-Proline. L-Proline + NAD+ <=> (S)-1-Pyrroline-5-carboxylate + NADH + H+ (R01248, EC 1.5.1.2). Catalysed by pyrroline-5-carboxylate reductase: P5cr (103505866), 103519402. Alternatively: L-Proline + NADP+ <=> (S)-1-Pyrroline-5-carboxylate + NADPH + H+ (R01251, EC 1.5.1.2). Catalysed by pyrroline-5-carboxylate reductase: P5cr, 103519402.
4. L-Proline => (S)-1-Pyrroline-5-carboxylate. L-Proline + Quinone <=> (S)-1-Pyrroline-5-carboxylate + Hydroquinone (R01253, EC 1.5.5.2). Catalysed by proline dehydrogenase: slgA (103516289).

Proline biosynthesis, glutamate => proline (module M00015, complete in this genome)
1. L-Glutamate => L-Glutamyl 5-phosphate. ATP + L-Glutamate <=> ADP + L-Glutamyl 5-phosphate (R00239, EC 2.7.2.11). Catalysed by delta-1-pyrroline-5-carboxylate synthetase: 103511889.
2. L-Glutamyl 5-phosphate => L-Glutamate 5-semialdehyde. L-Glutamate 5-semialdehyde + Orthophosphate + NADP+ <=> L-Glutamyl 5-phosphate + NADPH + H+ (R03313, EC 1.2.1.41). Catalysed by delta-1-pyrroline-5-carboxylate synthetase: 103511889.
3. L-Glutamate 5-semialdehyde <=> (S)-1-Pyrroline-5-carboxylate. L-Glutamate 5-semialdehyde <=> (S)-1-Pyrroline-5-carboxylate + H2O (R03314). Non-enzymatic.
4. (S)-1-Pyrroline-5-carboxylate <=> L-Proline. Reaction R01251 (P5cr, 103519402), as in step 3 of module M00972.

Polyamine biosynthesis, arginine => agmatine => putrescine => spermidine (module M00133, partly present)
1. L-Arginine => Agmatine. Reaction R00566. No gene is listed for this step.
2. Agmatine => Putrescine. Reaction R01157. No gene is listed for this step.
3. New starting compound: S-Adenosyl-L-methionine => S-Adenosylmethioninamine. S-Adenosyl-L-methionine + H+ <=> S-Adenosylmethioninamine + CO2 (R00178, EC 4.1.1.50). Catalysed by S-adenosylmethionine decarboxylase: SamDC (108251988).
4. S-Adenosylmethioninamine + Putrescine => Spermidine. S-Adenosylmethioninamine + Putrescine <=> 5'-Methylthioadenosine + Spermidine (R01920, EC 2.5.1.16). Catalysed by spermidine synthase: 103507095, SpdS (103519248).

Further reactions
  N4-Acetylaminobutanal => 4-Acetamidobutanoate. N4-Acetylaminobutanal + NAD+ + H2O <=> 4-Acetamidobutanoate + NADH + H+ (R05050, EC 1.2.1.3). Catalysed by aldehyde dehydrogenase (NAD+): Aldh (103513271), 103514281; aldehyde dehydrogenase family 7 member A1: Aldh7A1 (103507305).
  L-Glutamate 5-semialdehyde => L-Glutamate. L-Glutamate 5-semialdehyde + NADP+ + H2O <=> L-Glutamate + NADPH + H+ (R13148, EC 1.2.1.88). Catalysed by 1-pyrroline-5-carboxylate dehydrogenase: P5CDh1 (103514504).
  L-Ornithine => Putrescine. L-Ornithine <=> Putrescine + CO2 (R00670, EC 4.1.1.17). Catalysed by ornithine decarboxylase: 103517509.
  L-Arginine => L-Arginine phosphate. ATP + L-Arginine <=> ADP + L-Arginine phosphate (R00554, EC 2.7.3.3). Catalysed by arginine kinase: Argk1 (103508767).
  L-Arginine => N(omega)-Hydroxyarginine. L-Arginine + Oxygen + NADPH + H+ <=> N(omega)-Hydroxyarginine + NADP+ + H2O (R00558, EC 1.14.13.39). Catalysed by nitric-oxide synthase, brain: 103519178.
  N(omega)-Hydroxyarginine => Nitric oxide. NADPH + 2 N(omega)-Hydroxyarginine + 2 Oxygen + H+ <=> NADP+ + 2 Nitric oxide + 2 L-Citrulline + 2 H2O (R00111, EC 1.14.13.39). Catalysed by nitric-oxide synthase, brain: 103519178.
  4-Aminobutanoate => Homocarnosine. Homocarnosine + H2O <=> 4-Aminobutanoate + L-Histidine (R01992, EC 3.4.13.18). Catalysed by cytosolic nonspecific dipeptidase: 103517369, 103517370.
  4-Aminobutyraldehyde => 4-Aminobutanoate. 4-Aminobutyraldehyde + NADP+ + H2O <=> 4-Aminobutanoate + NADPH + H+ (R01986, EC 1.2.1.3). Catalysed by aldehyde dehydrogenase (NAD+): Aldh, 103514281; aldehyde dehydrogenase family 7 member A1: Aldh7A1.
  4-Aminobutyraldehyde => 4-Aminobutanoate. 4-Aminobutyraldehyde + NAD+ + H2O <=> 4-Aminobutanoate + NADH + H+ (R02549, EC 1.2.1.3). Catalysed by aldehyde dehydrogenase (NAD+): Aldh, 103514281; aldehyde dehydrogenase family 7 member A1: Aldh7A1.
  Putrescine => N-Acetylputrescine. Acetyl-CoA + Putrescine <=> CoA + N-Acetylputrescine (R01154, EC 2.3.1.57). Catalysed by diamine N-acetyltransferase: 103515715, 103523010.
  S-Adenosylmethioninamine + Spermidine => Spermine. S-Adenosylmethioninamine + Spermidine <=> 5'-Methylthioadenosine + Spermine (R02869, EC 2.5.1.22). Catalysed by spermine synthase: 103520479, 103520480.
  L-Glutamate 5-semialdehyde => L-Glutamate. L-Glutamate 5-semialdehyde + NAD+ + H2O <=> L-Glutamate + NADH + H+ (R00245, EC 1.2.1.88). Catalysed by 1-pyrroline-5-carboxylate dehydrogenase: P5CDh1.
  (S)-1-Pyrroline-5-carboxylate => L-Glutamate. (S)-1-Pyrroline-5-carboxylate + NAD+ + 2 H2O <=> L-Glutamate + NADH + H+ (R00707, EC 1.2.1.88). Catalysed by 1-pyrroline-5-carboxylate dehydrogenase: P5CDh1.
  L-Proline => Hydroxyproline. L-Proline + 2-Oxoglutarate + Oxygen <=> Hydroxyproline + Succinate + CO2 (R01252, EC 1.14.11.2). Catalysed by prolyl 4-hydroxylase: PH4alphaEFB (103506858), 103511001, 103519397, 103519398, 103519702.
  L-1-Pyrroline-3-hydroxy-5-carboxylate => Hydroxyproline. Hydroxyproline + NAD+ <=> L-1-Pyrroline-3-hydroxy-5-carboxylate + NADH + H+ (R03291, EC 1.5.1.2). Catalysed by pyrroline-5-carboxylate reductase: P5cr, 103519402.
  L-1-Pyrroline-3-hydroxy-5-carboxylate => Hydroxyproline. Hydroxyproline + NADP+ <=> L-1-Pyrroline-3-hydroxy-5-carboxylate + NADPH + H+ (R03293, EC 1.5.1.2). Catalysed by pyrroline-5-carboxylate reductase: P5cr, 103519402.
  L-4-Hydroxyglutamate semialdehyde => L-erythro-4-Hydroxyglutamate. L-erythro-4-Hydroxyglutamate + NADH + H+ <=> L-4-Hydroxyglutamate semialdehyde + NAD+ + H2O (R05051, EC 1.2.1.88). Catalysed by 1-pyrroline-5-carboxylate dehydrogenase: P5CDh1.
  L-erythro-4-Hydroxyglutamate => (4R)-4-Hydroxy-2-oxoglutarate. L-erythro-4-Hydroxyglutamate + 2-Oxoglutarate <=> (4R)-4-Hydroxy-2-oxoglutarate + L-Glutamate (R05052, EC 2.6.1.1). Catalysed by aspartate aminotransferase, cytoplasmic: 103512360; aspartate aminotransferase, mitochondrial: Got2 (103520387), 103524202.
  (4R)-4-Hydroxy-2-oxoglutarate => Glyoxylate + Pyruvate. (4R)-4-Hydroxy-2-oxoglutarate <=> Pyruvate + Glyoxylate (R00471, EC 4.1.3.16). Catalysed by 4-hydroxy-2-oxoglutarate aldolase: 103507739, 103520261.
  L-1-Pyrroline-3-hydroxy-5-carboxylate => L-erythro-4-Hydroxyglutamate. L-1-Pyrroline-3-hydroxy-5-carboxylate + NAD+ + 2 H2O <=> L-erythro-4-Hydroxyglutamate + NADH + H+ (R04444, EC 1.2.1.88). Catalysed by 1-pyrroline-5-carboxylate dehydrogenase: P5CDh1.
  L-1-Pyrroline-3-hydroxy-5-carboxylate => L-erythro-4-Hydroxyglutamate. L-1-Pyrroline-3-hydroxy-5-carboxylate + NADP+ + 2 H2O <=> L-erythro-4-Hydroxyglutamate + NADPH + H+ (R04445, EC 1.2.1.88). Catalysed by 1-pyrroline-5-carboxylate dehydrogenase: P5CDh1.

Modules complete in this genome
  Proline biosynthesis, glutamate => proline (M00015)
  Proline degradation, proline => glutamate (M00970)
  Proline metabolism (M00972)
